Glycogen metabolism in Lynx pardinus

Class: Glycan biosynthesis. Proteins placed by automatic annotation (unreviewed entries).

Other members. Genes: LYPA_23C021057 (A0A485N519), LYPA_23C004525 (A0A485NVZ1)
